# RNA processing > mRNA silencing > miRNA pathway > DCL1-HYL1 miRNA biogenesis complex

Organism: Tripterygium wilfordii
Source: MapMan bin assignment (PLAZA 5.0)

RNA processing > mRNA silencing > miRNA pathway > DCL1-HYL1 miRNA biogenesis complex > endoribonuclease component DCL1 (1):
- TWI23G0545

RNA processing > mRNA silencing > miRNA pathway > DCL1-HYL1 miRNA biogenesis complex > component HYL1 (2):
TWI12G0939, TWI56G0818

RNA processing > mRNA silencing > miRNA pathway > DCL1-HYL1 miRNA biogenesis complex > component SERRATE (3):
TWI31G0528, TWI75G1610, TWI79G1622

RNA processing > mRNA silencing > miRNA pathway > DCL1-HYL1 miRNA biogenesis complex > component TOUGH (1):
- TWI81G0067

Identifier: 16.9.2.1
Parent bin: RNA processing > mRNA silencing > miRNA pathway
Child terms with annotated genes: RNA processing > mRNA silencing > miRNA pathway > DCL1-HYL1 miRNA biogenesis complex > endoribonuclease component DCL1 (1); RNA processing > mRNA silencing > miRNA pathway > DCL1-HYL1 miRNA biogenesis complex > component HYL1 (2); RNA processing > mRNA silencing > miRNA pathway > DCL1-HYL1 miRNA biogenesis complex > component SERRATE (3); RNA processing > mRNA silencing > miRNA pathway > DCL1-HYL1 miRNA biogenesis complex > component TOUGH (1)
